Mif
Organism: Rattus norvegicus (translated from human by orthology)
Modification: phosphorylation
Evidence: text mining, prediction, high-throughput screens or automatic expansion of pathway diagrams; not curated as such by hand; the effect may be indirect
Protein name: Macrophage migration inhibitory factor

Proteins and sites reported downstream:
1. Prkcd: Tyr311 [REACH, Sparser; PMID 16872482]; Tyr311 [REACH, Sparser; PMID 16872482]; Thr505 [REACH; PMID 16872482]; Thr505 [REACH; PMID 16872482]; Ser643 [RLIMS-P; PMID 14581488]; Ser643 [RLIMS-P; PMID 14581488]
2. Stat3: Ser727 [REACH; PMID 22454509]; Ser727 [REACH; PMID 22454509]